Target: Gphra
Organism: Rattus norvegicus (translated from human by orthology)
Identifier: F1LTD0

Regulation collected from pathway and interaction resources:
- A0A0G2JSI8 regulates transcription of Gphra [HTRIdb; PMID 20610535]
- E2f4 regulates transcription of Gphra [HTRIdb; PMID 17531812]
- Foxp3 regulates transcription of Gphra [HTRIdb; PMID 20554955]
- Tp53 (Cellular tumor antigen p53) induces transcription of Gphra [HTRI, HTRIdb, DoRothEA confidence D; PMID 16980608]